Carbon fixation in photosynthetic organisms in Acyrthosiphon pisum
Subsystem of Path2Models BMID000000140327, a genome-scale metabolic model of Acyrthosiphon pisum. It holds 18 reactions and 18 genes.
The model assigns no subsystems; reactions are grouped by the KEGG pathway of their KEGG reaction, so a group may be only a fragment of its pathway. Arrows are two-way because the pipeline did not curate directions.

reaction | equation | compartment | EC | gene rule | PMID
D-fructose-1,6-bisphosphate D-glyceraldehyde-3-phosphate-lyase (glycerone-phosphate-forming) | D-fructofuranose 1,6-bisphosphate(4-) <=> D-glyceraldehyde 3-phosphate + glycerone phosphate | intracellular | 4.1.2.13 | Ald1 | -
D-glyceraldehyde-3-phosphate:NAD+ oxidoreductase (phosphorylating) | H(+) + NADH(2-) + 3-phosphonato-D-glyceroyl phosphate(4-) <=> D-glyceraldehyde 3-phosphate + NAD(+) + phosphate | intracellular | 1.2.1.12, 1.2.1.13, 1.2.1.59 | LOC100169122 | -
D-glyceraldehyde-3-phosphate aldose-ketose-isomerase | glycerone phosphate <=> D-glyceraldehyde 3-phosphate | intracellular | 5.3.1.1 | Tpi | -
Sedoheptulose-7-phosphate:D-glyceraldehyde-3-phosphate glycolaldehyde transferase | sedoheptulose 7-phosphate(2-) + D-glyceraldehyde 3-phosphate <=> D-xylulose 5-phosphate(2-) + D-ribose 5-phosphate | intracellular | 2.2.1.1 | LOC100161442 | -
D-ribose-5-phosphate aldose-ketose-isomerase | D-ribulose 5-phosphate(2-) <=> D-ribose 5-phosphate | intracellular | 5.3.1.20, 5.3.1.6 | Rpi | -
D-Ribulose-5-phosphate 3-epimerase | D-xylulose 5-phosphate(2-) <=> D-ribulose 5-phosphate(2-) | intracellular | 5.1.3.1 | Rpe | -
D-Fructose 6-phosphate:D-glyceraldehyde-3-phosphate glycolaldehyde transferase | D-xylulose 5-phosphate(2-) + D-erythrose 4-phosphate(2-) <=> D-glyceraldehyde 3-phosphate + beta-D-fructofuranose 6-phosphate(2-) | intracellular | 2.2.1.1 | LOC100161442 | -
D-glyceraldehyde-3-phosphate:NADP+ oxidoreductase (phosphorylating) | H(+) + 3-phosphonato-D-glyceroyl phosphate(4-) + NADPH <=> NADP(+) + D-glyceraldehyde 3-phosphate + phosphate | intracellular | 1.2.1.13, 1.2.1.59 | LOC100169122 | -
(S)-Malate:NADP+ oxidoreductase(oxaloacetate-decarboxylating) | CO(2) + pyruvate + NADPH <=> NADP(+) + (S)-malate | intracellular | 1.1.1.38, 1.1.1.39, 1.1.1.40, 4.1.1.3 | LOC100163010 or LOC100165091 | -
(S)-malate:NAD+ oxidoreductase | H(+) + NADH(2-) + oxaloacetate <=> NAD(+) + (S)-malate | intracellular | 1.1.1.299, 1.1.1.37, 1.1.1.38 | Mdh2 or LOC100163431 | -
(S)-malate:NAD+ oxidoreductase (decarboxylating) | NAD(+) + (S)-malate <=> NADH(2-) + CO(2) + pyruvate | intracellular | 1.1.1.38, 1.1.1.39, 1.1.1.40, 4.1.1.3 | LOC100163010 or LOC100165091 | -
ATP:oxaloacetate carboxy-lyase (transphosphorylating;phosphoenolpyruvate-forming) | CO(2) + ADP + phosphoenolpyruvate <=> ATP + oxaloacetate | intracellular | 4.1.1.49 | LOC100160700 | -
L-Aspartate:2-oxoglutarate aminotransferase | oxaloacetate + L-glutamate <=> 2-oxoglutarate + L-aspartate(1-) | intracellular | 2.6.1.1 | Got2 or Got1 or LOC100164899 | -
L-Alanine:2-oxoglutarate aminotransferase | pyruvate + L-glutamate <=> 2-oxoglutarate + L-alanine zwitterion | intracellular | 2.6.1.2 | LOC100164899 or LOC100163196 or Got2 or Got1 | -
phosphate:oxaloacetate carboxy-lyase (adding phosphate;phosphoenolpyruvate-forming) | H(+) + oxaloacetate + phosphate <=> CO(2) + H2O + phosphoenolpyruvate | intracellular | 4.1.1.31 | LOC100160700 | -
D-Fructose-1,6-bisphosphate 1-phosphohydrolase | H2O + D-fructofuranose 1,6-bisphosphate(4-) <=> beta-D-fructofuranose 6-phosphate(2-) + phosphate | intracellular | 3.1.3.11 | LOC100570401 or Pfk | -
Sedoheptulose 1,7-bisphosphate D-glyceraldehyde-3-phosphate-lyase | D-erythrose 4-phosphate(2-) + glycerone phosphate <=> sedoheptulose 1,7-bisphosphate(4-) | intracellular | 4.1.2.-, 4.1.2.13 | Ald1 | -
ATP:3-phospho-D-glycerate 1-phosphotransferase | 3-phosphonato-D-glyceroyl phosphate(4-) + ADP <=> 3-phospho-D-glycerate + ATP | intracellular | 2.7.2.3 | Pgk | -

Genes: Ald1, LOC100169122, Tpi, LOC100570401, Pfk, Pgk, Mdh2, LOC100163431, LOC100161442, Rpi, Rpe, Got2, Got1, LOC100164899, LOC100163196, LOC100163010, LOC100165091, LOC100160700